Vitamin B6 metabolism - Tepidanaerobacter acetatoxydans Re1
KEGG pathway tep00750
Organism: Tepidanaerobacter acetatoxydans Re1 (Prokaryotes > Bacteria > Clostridia > Tepidanaerobacter)
The steps and any description are KEGG's general ones. This genome's genes are matched to them by orthology.
Only part of this genome's gene assignments is listed here.
Class: Metabolism > Metabolism of cofactors and vitamins

## Reactions
2-Oxo-3-hydroxy-4-phosphobutanoate <=> O-Phospho-4-hydroxy-L-threonine. O-Phospho-4-hydroxy-L-threonine + 2-Oxoglutarate <=> 2-Oxo-3-hydroxy-4-phosphobutanoate + L-Glutamate (R05085, EC 2.6.1.52). Catalysed by phosphoserine aminotransferase: TepRe1_0152.
D-Ribose 5-phosphate + D-Glyceraldehyde 3-phosphate + L-Glutamine => Pyridoxal phosphate. D-Ribose 5-phosphate + D-Glyceraldehyde 3-phosphate + L-Glutamine <=> Pyridoxal phosphate + L-Glutamate + 3 H2O + Orthophosphate (R10089, EC 4.3.3.6). Catalysed by pyridoxal 5'-phosphate synthase pdxS subunit: TepRe1_2530.
O-Phospho-4-hydroxy-L-threonine => 4-Hydroxy-L-threonine. O-Phospho-4-hydroxy-L-threonine + H2O <=> 4-Hydroxy-L-threonine + Orthophosphate (R05086, EC 4.2.3.1). Catalysed by threonine synthase: TepRe1_1487.
